One subsystem of EMBL GEMs Corynebacterium ciconiae DSM 44920, a genome-scale metabolic model of Corynebacterium ciconiae DSM 44920: 13 reactions and 20 genes.
The model file names no subsystems; reactions are grouped by the subsystem or pathway that their identifiers have in BiGG, VMH, KEGG or MetaCyc, so a group may be only a fragment of its pathway.

1. Cytochrome oxidase bd (ubiquinol-8: 2 protons)
   2 H+ [cytosol] + 0.5 O2 [cytosol] + Ubiquinol-8 [cytosol] => H2O [cytosol] + Ubiquinone-8 [cytosol] + 2 H+ [extracellular space]

2. L-Lactate dehydrogenase (ubiquinone), EC 1.1.2.3
   L-Lactate + Ubiquinone-8 => Pyruvate + Ubiquinol-8  (cytosol)
   Genes: WP_018020024.1 and WP_018020025.1 and WP_018020026.1

3. Pyruvate oxidase
   H2O + Pyruvate + Ubiquinone-8 => Acetate + CO2 + Ubiquinol-8  (cytosol)
   Genes: WP_018018826.1

4. L-Lactate dehydrogenase (menaquinone), EC 1.1.2.3
   L-Lactate + Menaquinone 8 => Menaquinol 8 + Pyruvate  (cytosol)
   Genes: WP_018020024.1 and WP_018020025.1 and WP_018020026.1

5. NADH dehydrogenase (ubiquinone-8 )
   H+ + NADH + Ubiquinone-8 => NAD+ + Ubiquinol-8  (cytosol)
   Genes: WP_018019665.1

6. NADPH Quinone Reductase (Ubiquinone-8)
   H+ + NADPH + Ubiquinone-8 => NADP+ + Ubiquinol-8  (cytosol)
   Genes: WP_026161456.1

7. NAD transhydrogenase, EC 1.6.1.3
   NAD+ + NADPH => NADH + NADP+  (cytosol)
   Genes: WP_018018945.1 and WP_018018946.1

8. QRr
   H+ + NADPH + Ubiquinone => NADP+ + Ubiquinol  (cytosol)
   Genes: WP_026161241.1

9. NAD(P) transhydrogenase, EC 1.6.1.1
   NADH [cytosol] + NADP+ [cytosol] + 2 H+ [extracellular space] => 2 H+ [cytosol] + NAD+ [cytosol] + NADPH [cytosol]
   Genes: WP_018018945.1 and WP_018018946.1

10. NAD(P) transhydrogenase (periplasm), EC 1.6.1.1
   NADH [cytosol] + NADP+ [cytosol] + 2 H+ [periplasm] => 2 H+ [cytosol] + NAD+ [cytosol] + NADPH [cytosol]
   Genes: WP_018018945.1 and WP_018018946.1

11. Thioredoxin reductase (NADPH), EC 1.8.1.9
   H+ + NADPH + Oxidized thioredoxin => NADP+ + Reduced thioredoxin  (cytosol)
   Genes: WP_018018335.1 or WP_018018382.1 or WP_051067208.1 or WP_083878264.1

12. CYO1a
   2 H+ [cytosol] + 2 Ferricytochrome c [cytosol] + Ubiquinol [cytosol] => 2 H+ [extracellular space] + 2 Ferrocytochrome c C42H53FeN8O6S2 [cytosol] + Ubiquinone [cytosol]
   Genes: WP_018020329.1 and WP_018020330.1 and WP_018020331.1

13. CYO1b
   0.5 O2 + 2 Ferrocytochrome c C42H53FeN8O6S2 => H2O + 2 Ferricytochrome c  (cytosol)
   Genes: WP_018020332.1 and WP_018020334.1 and WP_026161295.1 and WP_026161457.1

Subsystem: Oxidative Phosphorylation